Reactions with no subsystem in unclassified Bacteroidales (metagenomic species pangenome msp_0508) (part 2 of 3)
Subsystem of Gut microbiome atlas model msp_0508, a genome-scale metabolic model of unclassified Bacteroidales (metagenomic species pangenome msp_0508). It holds 458 reactions.

reaction | equation | compartment | EC | gene rule | PMID
Amylomaltase (maltohexaose) | Maltose + Maltohexaose <=> D-Glucose + Maltoheptaose | cytosol | 2.4.1.25 | - | -
Glucokinase | ATP + D-Glucose => ADP + beta-D-Glucose 6-phosphate | cytosol | 2.7.1.2 | - | -
beta-glucosidase (methyl-alpha-D-glucoside) | H2O + alpha-Methyl-D-glucoside <=> D-Glucose + Methanol | cytosol | 3.2.1.21 | - | -
beta-glucosidase | H2O + beta-Methylglucoside <=> D-Glucose + Methanol | cytosol | 3.2.1.21 | - | -
Hydorogen-peroxide:hydrogen-peroxide oxidoreductase | H2O2 + Methanol => 2 H2O + Formaldehyde | cytosol | 1.11.1.6, 1.11.1.7 | - | -
Protein-L-glutamate-O4-methyl-ester acylhydrolase | H2O + Protein glutamate methyl ester <=> H+ + Methanol + Protein glutamate | cytosol | 3.1.1.61 | - | -
S-Adenosyl-L-methionine:protein-L-glutamate O-methyltransferase | S-Adenosyl-L-methionine + Protein glutamate => S-Adenosyl-homocysteine + Protein glutamate methyl ester | cytosol | 2.1.1.80 | - | -
Glycerophosphodiester glycerophosphohydrolase | H2O + Glycerophosphodiester => Alcohol + Glycerol-3-phosphate | cytosol | 3.1.4.46 | - | -
thiol-containing-reductant:hydroperoxide oxidoreductase | H2O + Alcohol + R-S-S-R => 2 RSH + ROOH | cytosol | 1.11.1.15 | - | -
thiol-containing-reductant:hydroperoxide oxidoreductase | 2 RSH + ROOH <=> H2O + ROH + R-S-S-R | cytosol | 1.11.1.15 | - | -
glycerol-3-phosphate acyltransferase (C12:0) | Glycerol-3-phosphate + Dodecanoyl-ACP => ACP + 1-dodecanoyl-sn-glycerol 3-phosphate | cytosol | 2.3.1.15 | - | -
tetradecanoyl-ACP:[acyl-carrier-protein] transferase | CoA + Myristoyl-ACP <=> Myristoyl-CoA + ACP | cytosol | 2.3.1.1 | - | -
myristoyl-glycerol-3-phosphate O-acyltransferase | Glycerol-3-phosphate + Myristoyl-CoA => CoA + 1-tetradecanoyl-sn-glycerol 3-phosphate | cytosol | 2.3.1.15 | - | -
1-tetradecanoyl-sn-glycerol 3-phosphate O-acyltransferase (n-C14:0) | Myristoyl-ACP + 1-tetradecanoyl-sn-glycerol 3-phosphate => ACP + 1,2-ditetradecanoyl-sn-glycerol 3-phosphate | cytosol | 2.3.1.51 | - | -
1-tetradec-7-enoyl-sn-glycerol 3-phosphate O-acyltransferase (n-C14:1) | Tetradecenoyl-ACP + 1-tetradec-7-enoyl-sn-glycerol 3-phosphate <=> ACP + 1,2-ditetradec-7-enoyl-sn-glycerol 3-phosphate | cytosol | 2.3.1.51 | - | -
1-octadec-7-enoyl-sn-glycerol 3-phosphate O-acyltransferase (n-C18:1) | Octadecenoyl-ACP + 1-octadec-11-enoyl-sn-glycerol 3-phosphate <=> ACP + 1,2-dioctadec-11-enoyl-sn-glycerol 3-phosphate | cytosol | 2.3.1.51 | - | -
glycerol-3-phosphate acyltransferase (C14:1) | Glycerol-3-phosphate + Tetradecenoyl-ACP <=> ACP + 1-tetradec-7-enoyl-sn-glycerol 3-phosphate | cytosol | 2.3.1.15 | - | -
glycerol-3-phosphate acyltransferase (C18:1) | Glycerol-3-phosphate + Octadecenoyl-ACP <=> ACP + 1-octadec-11-enoyl-sn-glycerol 3-phosphate | cytosol | 2.3.1.15 | - | -
b-ketoacyl synthetase (Iso-C13:0) | 6 NADPH + 9 H+ + 3 Malonyl-acyl-carrierprotein- + Iso-C7:0 ACP <=> 3 H2O + 6 NADP + 3 CO2 + 3 ACP + Iso-C13:0 ACP | cytosol | 2.3.1.41 | - | -
b-ketoacyl synthetase (Iso-C14:0) | 8 NADPH + 12 H+ + 4 Malonyl-acyl-carrierprotein- + Iso-C6:0 ACP <=> 4 H2O + 8 NADP + 4 CO2 + 4 ACP + Iso-C14:0 ACP | cytosol | 2.3.1.41 | - | -
b-ketoacyl synthetase (Iso-C15:0) | 8 NADPH + 12 H+ + 4 Malonyl-acyl-carrierprotein- + Iso-C7:0 ACP <=> 4 H2O + 8 NADP + 4 CO2 + 4 ACP + iso-C15:0 ACP | cytosol | 2.3.1.41 | - | -
b-ketoacyl synthetase (C15:0) | 10 NADPH + 15 H+ + 5 Malonyl-acyl-carrierprotein- + Fatty Acid (n-C5:0 ACP) <=> 5 H2O + 10 NADP + 5 CO2 + 5 ACP + pentadecanoyl-ACP (n-C15:0ACP) | cytosol | 2.3.1.41 | - | -
b-ketoacyl synthetase (Iso-C16:0) | 10 NADPH + 15 H+ + 5 Malonyl-acyl-carrierprotein- + Iso-C6:0 ACP <=> 5 H2O + 10 NADP + 5 CO2 + 5 ACP + Iso-C16:0 ACP | cytosol | 2.3.1.41 | - | -
b-ketoacyl synthetase (Iso-C17:0) | 10 NADPH + 15 H+ + 5 Malonyl-acyl-carrierprotein- + Iso-C7:0 ACP <=> 5 H2O + 10 NADP + 5 CO2 + 5 ACP + Iso-C17:0 ACP | cytosol | 2.3.1.41 | - | -
b-ketoacyl synthetase (C17:0) | 12 NADPH + 18 H+ + 6 Malonyl-acyl-carrierprotein- + Fatty Acid (n-C5:0 ACP) <=> 6 H2O + 12 NADP + 6 CO2 + 6 ACP + heptadecanoyl-ACP (n-C17:0ACP) | cytosol | 2.3.1.41 | - | -
Lysophospholipase L1 (2-acylglycerophosphotidate, n-C18:1) (periplasm) | H2O + 1-octadec-11-enoyl-sn-glycerol 3-phosphate => H+ + Glycerol-3-phosphate + octadecenoate | cytosol | 3.1.1.5 | - | -
glycerol-3-phosphate acyltransferase (C14:0) | Glycerol-3-phosphate + Myristoyl-ACP => ACP + 1-tetradecanoyl-sn-glycerol 3-phosphate | cytosol | 2.3.1.15 | - | -
Lysophospholipase L1 (2-acylglycerophosphotidate, n-C14:0) (periplasm) | H2O + 1-tetradecanoyl-sn-glycerol 3-phosphate => H+ + Glycerol-3-phosphate + Myristic acid | cytosol | 3.1.1.5 | - | -
glycerol-3-phosphate acyltransferase (C16:0) | Glycerol-3-phosphate + Palmitoyl-ACP => ACP + 1-hexadecanoyl-sn-glycerol 3-phosphate | cytosol | 2.3.1.15 | - | -
1-hexadecanoyl-sn-glycerol 3-phosphate O-acyltransferase (n-C16:0) | Palmitoyl-ACP + 1-hexadecanoyl-sn-glycerol 3-phosphate => ACP + 1,2-dihexadecanoyl-sn-glycerol 3-phosphate | cytosol | 2.3.1.51 | - | -
Lysophospholipase L1 (2-acylglycerophosphotidate, n-C16:0) (periplasm) | H2O + 1-hexadecanoyl-sn-glycerol 3-phosphate => H+ + Glycerol-3-phosphate + Palmitate | cytosol | 3.1.1.5 | - | -
glycerol-3-phosphate acyltransferase (C16:1) | Glycerol-3-phosphate + Hexadecenoyl-ACP => ACP + 1-hexadec-9-enoyl-sn-glycerol 3-phosphate | cytosol | 2.3.1.15 | - | -
1-hexadec-7-enoyl-sn-glycerol 3-phosphate O-acyltransferase (n-C16:1) | Hexadecenoyl-ACP + 1-hexadec-9-enoyl-sn-glycerol 3-phosphate => ACP + 1,2-dihexadec-9-enoyl-sn-glycerol 3-phosphate | cytosol | 2.3.1.51 | - | -
Lysophospholipase L1 (2-acylglycerophosphotidate, n-C16:1) (periplasm) | H2O + 1-hexadec-9-enoyl-sn-glycerol 3-phosphate => H+ + Glycerol-3-phosphate + hexadecenoate | cytosol | 3.1.1.5 | - | -
glycerol-3-phosphate acyltransferase (C18:0) | Glycerol-3-phosphate + Octadecanoyl-ACP => ACP + 1-octadecanoyl-sn-glycerol 3-phosphate | cytosol | 2.3.1.15 | - | -
1-octadecanoyl-sn-glycerol 3-phosphate O-acyltransferase (n-C18:0) | Octadecanoyl-ACP + 1-octadecanoyl-sn-glycerol 3-phosphate => ACP + 1,2-dioctadecanoyl-sn-glycerol 3-phosphate | cytosol | 2.3.1.51 | - | -
Lysophospholipase L1 (2-acylglycerophosphotidate, n-C18:0) (periplasm) | H2O + 1-octadecanoyl-sn-glycerol 3-phosphate => H+ + Glycerol-3-phosphate + ocdca | cytosol | 3.1.1.5 | - | -
palmitoyl-glycerol-3-phosphate O-acyltransferase | Glycerol-3-phosphate + Palmitoyl-CoA => CoA + 1-hexadecanoyl-sn-glycerol 3-phosphate | cytosol | 2.3.1.15 | - | -
palmitoyl-1-acylglycerol-3-phosphate O-acyltransferase | Palmitoyl-CoA + 1-hexadecanoyl-sn-glycerol 3-phosphate => CoA + 1,2-dihexadecanoyl-sn-glycerol 3-phosphate | cytosol | 2.3.1.51 | - | -
myristoyl-1-acylglycerol-3-phosphate O-acyltransferase | Myristoyl-CoA + 1-tetradecanoyl-sn-glycerol 3-phosphate => CoA + 1,2-ditetradecanoyl-sn-glycerol 3-phosphate | cytosol | 2.3.1.51 | - | -
Lysophospholipase L1 (2-acylglycerophosphotidate, n-C14:1) (periplasm) | H2O + 1-tetradec-7-enoyl-sn-glycerol 3-phosphate => H+ + Glycerol-3-phosphate + tetradecenoate | cytosol | 3.1.1.5 | - | -
fatty-acid-CoA ligase (tetradecenoate transport via vectoral Co-A coupling) | ATP + CoA + H+ + tetradecenoate => PPi + AMP + Tetradecenoyl-CoA | cytosol | 6.2.1.3 | - | -
1-tetradecanoyl-sn-glycerol 3-phosphate O-acyltransferase (n-C12:0) | Dodecanoyl-ACP + 1-dodecanoyl-sn-glycerol 3-phosphate => ACP + 1,2-didodecanoyl-sn-glycerol 3-phosphate | cytosol | 2.3.1.51 | - | -
Lysophospholipase L1 (2-acylglycerophosphotidate, n-C12:0) (periplasm) | H2O + 1-dodecanoyl-sn-glycerol 3-phosphate => H+ + Glycerol-3-phosphate + ddca | cytosol | 3.1.1.5 | - | -
fatty-acid-CoA ligase (dodecanoate transport via vectoral Co-A coupling) | ATP + CoA + H+ + ddca => PPi + AMP + Lauroyl-CoA | cytosol | 6.2.1.3 | - | -
2-Methyl-3-oxopropanoate:NAD+ oxidoreductase (CoA-propanoylating) | NAD + CoA + 3-Oxo-2-methylpropanoate => NADH + CO2 + Propionyl-CoA | cytosol | 1.2.1.27 | - | -
Glycerone phosphate phosphohydrolase (alkaline optimum) | H2O + Glycerone-phosphate => Phosphate + H+ + Glycerone | cytosol | 3.1.3.1 | - | -
sn-Glycero-3-phospho-1-inositol glycerophosphohydrolase | H2O + sn-glycero-3-Phospho-1-inositol => Glycerol-3-phosphate + L-Inositol | cytosol | 3.1.4.44, 3.1.4.46 | - | -
Phenol sulfate sulfohydrolase | H2O + Arylsulfate => Sulfate + H+ + Phenol | cytosol | 3.1.6.1 | - | -
Sulfate adenyltransferase | H2O + ATP + GTP + Sulfate => Phosphate + PPi + GDP + APS | cytosol | 2.7.7.4 | - | -
APSPTi | APS + trdrd => AMP + Sulfite + trdox | cytosol | 1.8.4.10 | - | -
S-(5-deoxy-D-ribos-5-yl)-L-homocysteine homocysteine-lyase | H2O + S-Ribosylhomocysteine => D-Ribose + Homocysteine | cytosol | 4.4.1.21 | - | -
citrate hydro-lyase | Citrate <=> Isocitrate | cytosol | 4.2.1.3 | - | -
Lactose 6-phosphate galactohydrolase | H2O + Lactose-6-phosphate => Phosphate + H+ + LACT | cytosol | 3.2.1.23 | - | -
Lactose galactohydrolase | H2O + LACT => D-Glucose + Galactose | cytosol | 3.2.1.108, 3.2.1.23 | - | -
aldose-1-epimerase | beta D-Galactose <=> Galactose | cytosol | 5.1.3.3 | - | -
butanoate:NAD+ delta2-oxidoreductase | NADH + H+ + 2-Butenoate => NAD + Butyrate | cytosol | 1.3.1.31 | - | -
Isomaltose 6-alpha-D-glucanohydrolase | H2O + Brachiose => 2 D-Glucose | cytosol | 3.2.1.10 | - | -
N-Acyl-O-acetylneuraminate O-acetylesterase | H2O + N-Acetyl-O-acetylneuraminate => Acetate + H+ + Neu5Ac | cytosol | 3.1.1.53 | - | -
N-Sulfo-D-glucosamine sulfohydrolase | H2O + N-Sulfo-D-glucosamine => Sulfate + GLUM | cytosol | 3.10.1.1 | - | -
3-Hydroxy-2-methylpropanoate:NAD+ oxidoreductase | NADH + H+ + 3-Oxo-2-methylpropanoate => NAD + 3-Hydroxyisobutyrate | cytosol | 1.1.1.31, 1.1.1.35 | - | -
Pyrimidine-5'-nucleotide phosphoribo(deoxyribo)hydrolase | H2O + Pyrimidine 5'-nucleotide => 3 H+ + ribose-5-phosphate + Pyrimidine | cytosol | 3.2.2.10 | - | -
D-Sedoheptulose-7-phosphate:thiamin diphosphate | TPP + Sedoheptulose7-phosphate <=> ribose-5-phosphate + 2-(1,2-Dihydroxyethyl)-TPP | cytosol | 2.2.1.1 | - | -
D-xylulose-5-phosphate:thiamin diphosphate | TPP + D-Xylulose5-phosphate <=> Glyceraldehyde3-phosphate + 2-(1,2-Dihydroxyethyl)-TPP | cytosol | 2.2.1.1, 2.2.1.3 | - | -
Purine nucleoside:orthophosphate ribosyltransferase | Phosphate + H+ + Nebularine <=> Purine + Ribose 1-phosphate | cytosol | 2.4.2.1 | - | -
Shikimate:NADP+ 5-oxidoreductase | NADPH + H+ + 5-Dehydroshikimate => NADP + Shikimate | cytosol | 1.1.1.25 | - | -
5alpha-cholestan-3-one:NADP+ delta7-oxidoreductase | NADPH + H+ + Cholestenone => NADP + 5alpha-Cholestan-3-one | cytosol | 1.3.1.22 | - | -
2-Acyl-sn-glycero-3-phosphocholine acylhydrolase | H2O + 3-Lysolecithin => Carboxylic acid + H+ + Glycerophosphocholine | cytosol | 3.1.1.5 | - | -
D-O-Phosphoserine phosphohydrolase | H2O + D-O-Phosphoserine => Phosphate + H+ + D-Serine | cytosol | 3.1.3.3 | - | -
2-Propyn-1-al:NAD+ oxidoreductase | H2O + NAD + 2-Propyn-1-al => NADH + 2 H+ + Propynoate | cytosol | 1.2.1.3 | - | -
dTDPglucose 4-epimerase | dTDPglucose <=> dTDP-galactose | cytosol | 5.1.3.2 | - | -
3'-Ribonucleotide phosphohydrolase | H2O + 3'-Ribonucleotide => Phosphate + H+ + Ribonucleoside | cytosol | 3.1.3.6 | - | -
Nucleoside-2',3'-cyclic-phosphate 3'-nucleotidohydrolase | H2O + 2',3'-Cyclic nucleotide => Nucleoside 3'-phosphate | cytosol | 3.1.4.16 | - | -
Galactosylglycerol galactohydrolase | H2O + Galactosylglycerol => Glycerol + Galactose | cytosol | 3.2.1.23 | - | -
(S,S)-Butane-2,3-diol:NAD+ oxidoreductase | NAD + (S,S)-2,3-Butanediol <=> NADH + H+ + (S)-Acetoin | cytosol | 1.1.1.76 | - | -
Digalactosylceramide galactohydrolase | H2O + Digalactosylceramide => Galactose + Cerebroside | cytosol | 3.2.1.22 | - | -
L-Glutaminyl-peptide gamma-gluramyltransferase (cyclizing) | H+ + L-Glutaminyl-peptide => NH3 + 5-Oxoprolyl-peptide | cytosol | 2.3.2.5 | - | -
N-Acetylmuramoyl-Ala amidohydrolase | H2O + N-Acetylmuramoyl-Ala <=> L-Alanine + N-Acetyl-D-muramoate | cytosol | 3.5.1.28 | - | -
N-Acetylmuramoyl-Ala amidohydrolase | H2O + N-Acetylmuramoyl-Ala <=> L-Alanine + N-Acetylmuramate | cytosol | 3.5.1.28 | - | -
Trihexosylceramide N-acetylhexosaminohydrolase | H2O + Globoside => N-Acetyl-D-chondrosamine + Trihexosylceramide | cytosol | 3.2.1.52 | - | -
Androstan-3alpha,17beta-diol:NAD+ oxidoreductase | NADH + H+ + Androstanolone => NAD + Androstan-3alpha,17beta-diol | cytosol | 1.1.1.53 | - | -
Glycodeoxycholate amidohydrolase | H2O + Glycodeoxycholate <=> Glycine + Deoxycholate | cytosol | 3.5.1.24 | - | -
Taurodeoxycholate amidohydrolase | H2O + Taurodeoxycholate <=> Taurine + Deoxycholate | cytosol | 3.5.1.24 | - | -
1-(1-Alkenyl)-sn-glycero-3-phosphocholine acylhydrolase | H2O + 1-Alkenylglycerophosphocholine => H+ + Glycerophosphocholine + Alkenate | cytosol | 3.1.1.5 | - | -
3alpha,7alpha-Dihydroxy-5beta-cholestan-26-al:NAD+ oxidoreductase | H2O + NAD + 3alpha,7alpha-Dihydroxy-5beta-cholestan-26-al => NADH + 2 H+ + 3alpha,7alpha-Dihydroxy-5beta-cholestanate | cytosol | 1.2.1.3 | - | -
ATP:L-methione S-adenosyltransferase | H2O + ATP + Selenomethionine <=> Phosphate + PPi + Se-Adenosylselenomethionine | cytosol | 2.5.1.6 | - | -
dTDP-6-deoxy-L-mannose:NADP+ 4-oxidoreductase | NADPH + H+ + GDP-4-oxo-L-rhamnose => NADP + GDP-L-rhamnose | cytosol | 1.1.1.133 | - | -
Bilirubin beta-diglucuronide glucuronosohydrolase | 2 H2O + 4 H+ + Bilirubin-bisglucuronoside => 2 Glucuronate + D-Urobilinogen | cytosol | 3.2.1.31 | - | -
Bilirubin beta-diglucuronide glucuronosohydrolase | 2 H2O + 6 H+ + Bilirubin-bisglucuronoside + Donor <=> 2 Glucuronate + D-Urobilinogen + Oxidized donor | cytosol | 1.-.-.-, 3.2.1.31 | - | -
Undecaprenyl-diphospho-N-acetylmuramoyl-(N-acetylglucosamine)- | ATP + NH3 + Undecaprenyl-diphospho-N-acetylmuramoyl--N-acetylglucosamine-L-ala-D-glu-meso-2-6-diaminopimeloyl-D-ala-D-ala => ADP + Phosphate + H+ + Undecaprenyl-diphospho-N-acetylmuramoyl-(N-acetylglucosamine)-L-alanyl-D-glutaminyl-meso-2,6-diaminopimeloyl-D-alanyl-D-alanine | cytosol | 6.3.1.2 | - | -
Gal-beta1->3GalNAc-beta1->4Gal-beta1->4Glc-beta1->1'Cer | H2O + GA1 => Galactose + GA2 | cytosol | 3.2.1.23 | - | -
beta-D-Galactosyl-1,4-beta-D-glucosylceramide | H2O + GA2 => N-Acetyl-D-chondrosamine + LacCer | cytosol | 3.2.1.52 | - | -
Acylneuraminyl hydrolase | H2O + GQ1 => Neu5Ac + GT1b | cytosol | 3.2.1.18 | - | -
rxn03467 | H2O + GT1b => Neu5Ac + GD1b | cytosol | 3.2.1.18 | - | -
ADPglucose:sn-glycerol-3-phosphate 2-beta-D-glucosyltransferase | H2O + 3-Chloroallyl aldehyde => 3 H+ + cis-3-Chloroacrylic acid | cytosol | 1.2.1.3 | - | -
trans-hexaprenyltranstransferase | Isopentenyldiphosphate + all-trans-Hexaprenyl diphosphate => PPi + all-trans-Heptaprenyl diphosphate | cytosol | 2.5.1.30 | - | -
rxn12008 | Isopentenyldiphosphate + all-trans-Heptaprenyl diphosphate => PPi + Farnesylfarnesylgeraniol | cytosol | 2.5.1.- | - | -
(E)-octaprenyl-diphosphate:isopentenyl-diphosphate | Isopentenyldiphosphate + Farnesylfarnesylgeraniol => PPi + Solanesyl diphosphate | cytosol | 2.5.1.11 | - | -
(E)-nonaprenyl-diphosphate:isopentenyl-diphosphatenonaprenyltranstransferase | Isopentenyldiphosphate + Solanesyl diphosphate => PPi + all trans Decaprenyl diphosphate | cytosol | 2.5.1.- | - | -
di-trans,poly-cis-decaprenyl-diphosphate:isopentenyl-diphosphate | Isopentenyldiphosphate + all trans Decaprenyl diphosphate => PPi + Bactoprenyl diphosphate | cytosol | 2.5.1.31 | - | -
murein polymerizing transglycosylase 2 (three linked units) | Undecaprenyl-diphospho-N-acetylmuramoyl--N-acetylglucosamine-L-ala-D-glu-meso-2-6-diaminopimeloyl-D-ala-D-ala + two linked disacharide pentapeptide murein units (uncrosslinked, middle of chain) <=> Bactoprenyl diphosphate + three linked disacharide pentapeptide murein units (uncrosslinked, middle of chain) | cytosol | - | - | -
murein crosslinking transpeptidase 1A:(A2pm->D-ala) (periplasm) | three linked disacharide pentapeptide murein units (uncrosslinked, middle of chain) <=> 2 D-Alanine + three disacharide linked murein units (pentapeptide crosslinked tetrapeptide (A2pm->D-ala) tetrapeptide corsslinked tetrapeptide (A2pm->D-ala)) (middle of chain) | cytosol | - | - | -
murein D,D-carboxypeptidase (murein5px4p) (periplasm) | H2O + two disacharide linked murein units, pentapeptide crosslinked tetrapeptide (A2pm->D-ala) (middle of chain) <=> D-Alanine + two disacharide linked murein units, tetrapeptide corsslinked tetrapeptide (A2pm->D-ala) (middle of chain) | cytosol | 3.4.16.4 | - | -
murein D,D-carboxypeptidase (murein5px4px4p) (periplasm) | H2O + three disacharide linked murein units (pentapeptide crosslinked tetrapeptide (A2pm->D-ala) tetrapeptide corsslinked tetrapeptide (A2pm->D-ala)) (middle of chain) <=> D-Alanine + three disacharide linked murein units (tetrapeptide crosslinked tetrapeptide (A2pm->D-ala) & tetrapeptide corsslinked tetrapeptide (A2pm->D-ala)) (middle of chain) | cytosol | 3.4.16.4 | - | -
murein D,D-carboxypeptidase (murein5p5p) (periplasm) | H2O + two linked disacharide pentapeptide murein units (uncrosslinked, middle of chain) <=> D-Alanine + two linked disacharide pentapeptide and tetrapeptide murein units (uncrosslinked, middle of chain) | cytosol | 3.4.16.4 | - | -
murein D,D-carboxypeptidase (murein5p4p) (periplasm) | H2O + two linked disacharide pentapeptide and tetrapeptide murein units (uncrosslinked, middle of chain) <=> D-Alanine + two linked disacharide tetrapeptide murein units (uncrosslinked, middle of chain) | cytosol | 3.4.16.4 | - | -
murein D,D-carboxypeptidase (murein5p3p) (periplasm) | H2O + two linked disacharide pentapeptide and tripeptide murein units (uncrosslinked, middle of chain) <=> D-Alanine + two linked disacharide tetrapeptide and tripeptide murein units (uncrosslinked, middle of chain) | cytosol | 3.4.16.4 | - | -
murein L,D-carboxypeptidase (murein4p3p) (periplasm) | H2O + two linked disacharide tetrapeptide and tripeptide murein units (uncrosslinked, middle of chain) <=> D-Alanine + two linked disacharide tripeptide murein units (uncrosslinked, middle of chain) | cytosol | 3.4.17.13 | - | -
murein D,D-endopeptidase (murein5px4p) (periplasm) | H2O + two disacharide linked murein units, pentapeptide crosslinked tetrapeptide (A2pm->D-ala) (middle of chain) <=> two linked disacharide pentapeptide and tetrapeptide murein units (uncrosslinked, middle of chain) | cytosol | - | - | -
ferreirin:NADP+ oxidoreductase | NADPH + H+ + Dehydroferreirin <=> NADP + Ferreirin | cytosol | 1.3.1.45 | - | -
rxn04866 | NADPH + H+ + GDP-4-keto-6-L-deoxygalactose => NADP + GDP-L-fucose | cytosol | 1.1.1.271 | - | -
L-iditol:NAD+ 2-oxidoreductase | NADH + H+ + L-Sorbose => NAD + L-Iditol | cytosol | 1.1.1.14 | - | -
CoA:NADP+ oxidoreductase | NADPH + H+ + CoA-disulfide => NADP + 2 CoA | cytosol | 1.8.1.14 | - | -
5'-ribonucleotide phosphohydrolase | H2O + 5'-Ribonucleotide => Phosphate + H+ + Ribonucleoside | cytosol | 3.1.3.5 | - | -
cysteine synthase (Thiosulfate) | H2S2O3 + O-Acetyl-L-serine + trdrd => Acetate + Sulfite + L-Cysteine + trdox | cytosol | 4.2.99.8, 2.5.1.47, 2.5.1.49 | - | -
rxn05778 | NADH + NH3 + 2-Oxo acid => H2O + NAD + alpha-Amino acid | cytosol | 1.4.1.1, 1.4.1.2, 1.4.1.3, 1.4.1.4, 1.4.1.5, 1.4.1.7, 1.4.1.8, 1.4.1.9, 1.4.1.10, 1.4.1.12, 1.4.1.15, 1.4.1.19, 1.4.1.20 | - | -
rxn05779 | NADPH + NH3 + 2-Oxo acid => H2O + NADP + alpha-Amino acid | cytosol | 1.4.1.1, 1.4.1.2, 1.4.1.3, 1.4.1.4, 1.4.1.5, 1.4.1.7, 1.4.1.8, 1.4.1.9, 1.4.1.10, 1.4.1.12, 1.4.1.15, 1.4.1.19, 1.4.1.20 | - | -
Aldehyde:NAD+ oxidoreductase | H2O + NAD + RCHO => NADH + Carboxylic acid + 2 H+ | cytosol | 1.2.1.3 | - | -
Orthophosphoric-monoester phosphohydrolase (alkaline optimum) | H2O + Phosphate monoester => Phosphate + Alcohol + H+ | cytosol | 3.1.3.1, 3.1.3.2 | - | -
Carboxylic-ester hydrolase | H2O + Carboxylic ester => Carboxylic acid + Alcohol + H+ | cytosol | 3.1.1.1 | - | -
L-Histidinal:NAD+ oxidoreductase | 2 NADH + H+ + L-Histidine => H2O + 2 NAD + L-Histidinal | cytosol | 1.1.1.23 | - | -
2-Lysophosphatidylcholine acylhydrolase | 2 H2O + Lecithin => 2 Carboxylic acid + 2 H+ + Glycerophosphocholine | cytosol | 3.1.1.5 | - | -
NADH:ubiquinone oxidoreductase | NADH + H+ + Q => NAD + QH2 | cytosol | 1.6.5.3 | - | -
rxn06285 | S-Adenosyl-L-methionine + DNA adenine => S-Adenosyl-homocysteine + H+ + DNA 6-methylaminopurine | cytosol | 2.1.1.72 | - | -
tRNA-uridine uracilmutase | tRNA uridine => tRNA pseudouridine | cytosol | 5.4.99.12 | - | -
alpha-L-fucoside fucohydrolase | H2O + alpha-L-Fucoside => Alcohol + L-Fucose | cytosol | 3.2.1.51 | - | -
(3R)-3-Hydroxyacyl-CoA hydro-lyase | (R)-3-Hydroxyacyl-CoA <=> H2O + cis-2,3-Dehydroacyl-CoA | cytosol | 4.2.1.17 | - | -
ADP-D-ribosyl-[dinitrogen reductase] ADPribosylhydrolase | H2O + ADP-D-ribosyl-[dinitrogen reductase] <=> ADP-D-ribose + [Dinitrogen reductase] | cytosol | 3.2.2.24 | - | -
rxn06394 | H2O + GM3 => Neu5Ac + LacCer | cytosol | 3.2.1.18 | - | -
tRNA-guanine:queuine tRNA-ribosyltransferase | Base Q + tRNA guanine => H+ + Guanine + tRNA queuine | cytosol | 2.4.2.29 | - | -
(S)-2-haloacid halidohydrolase | H2O + (S)-2-Haloacid <=> 2 H+ + Halide + (R)-2-Hydroxyacid | cytosol | 3.8.1.2, 3.8.1.10 | - | -
NADH:protein-disulfide oxidoreductase | NAD + Protein dithiol => NADH + H+ + Protein disulfide | cytosol | 1.8.1.8 | - | -
NADPH:protein-disulfide oxidoreductase | NADP + Protein dithiol <=> NADPH + H+ + Protein disulfide | cytosol | 1.8.1.8 | - | -
UDPglucose:poly(glycerol-phosphate) alpha-D-glucosyltransferase | UDP-glucose + (Glycerophosphate)n <=> UDP + alpha-D-Glucosylpoly(glycerol phosphate) | cytosol | 2.4.1.52 | - | -
S-(2-Hydroxyacyl)glutathione hydrolase | H2O + S-(2-Hydroxyacyl)glutathione => GSH + 2-Hydroxy carboxylate | cytosol | 3.1.2.6 | - | -
Aminoacyl-tRNA aminoacylhydrolase | H2O + N-Substituted aminoacyl-tRNA => H+ + tRNA + N-Substituted amino acid | cytosol | 3.1.1.29 | - | -
2'-Deoxyribonucleoside diphosphate:oxidized-thioredoxin | trdrd + Ribonucleoside diphosphate => H2O + 2'-Deoxyribonucleoside diphosphate + trdox | cytosol | 1.17.4.1 | - | -
2'-Deoxyribonucleoside triphosphate:oxydized-thioredoxin | Ribonucleoside triphosphate + trdrd => H2O + 2'-Deoxyribonucleoside triphosphate + trdox | cytosol | 1.17.4.2 | - | -
Digalactosyl-diacylglycerol galactohydrolase | H2O + DGDG => Galactose + MGDG | cytosol | 3.2.1.22 | - | -
Biotin:apo-[acetyl-CoA:carbondioxide ligase (ADP-forming)] ligase | ATP + H+ + BIOT + Apo-[acetyl-CoA carboxylase] => PPi + AMP + Holo-[acetyl-CoA carboxylase] | cytosol | 6.3.4.15 | - | -
rxn06760 | H2O + GD1a => Neu5Ac + GM1 | cytosol | 3.2.1.18 | - | -
D-Galactosyl-N-acetyl-D-galactosaminyl-(N-acetylneuraminyl)-D- | H2O + GM1 => Galactose + GM2 | cytosol | 3.2.1.23 | - | -
rxn06752 | H2O + GM2 => Neu5Ac + GA2 | cytosol | 3.2.1.18 | - | -
Formate acetyltransferase-glycine | S-Adenosyl-L-methionine + Dihydroflavodoxin + [Formate C-acetyltransferase]-glycine <=> L-Methionine + 5'-Deoxyadenosine + Flavodoxin semiquinone + [Formate C-acetyltransferase]-glycin-2-yl radical | cytosol | 1.97.1.4 | - | -
Cyanoglycoside glucohydrolase | H2O + Cyanoglycoside => D-Glucose + Cyanohydrin | cytosol | 3.2.1.21 | - | -
Formyl-L-methionyl peptide amidohydrolase | H2O + Formyl-L-methionyl peptide <=> Formate + H+ + Methionyl peptide | cytosol | 3.5.1.88 | - | -
rxn07056 | H2O + Amide => NH3 + Carboxylic acid | cytosol | 3.5.1.1, 3.5.1.2, 3.5.1.3, 3.5.1.4, 3.5.1.5, 3.5.1.6, 3.5.1.12, 3.5.1.19, 3.5.1.20, 3.5.1.29, 3.5.1.30, 3.5.1.35, 3.5.1.38, 3.5.1.42, 3.5.1.43, 3.5.1.44 | - | -
myo-inositol-hexakisphosphate 5-phosphohydrolase | H2O + Phytate => Phosphate + H+ + myo-Inositol 1,2,3,4,6-pentakisphosphate | cytosol | 3.1.3.62, 3.1.3.72 | - | -
myo-inositol-hexakisphosphate 5-phosphohydrolase | H2O + Phytate => Phosphate + H+ + myo-Inositol pentakisphosphate | cytosol | 3.1.3.62 | - | -
protein N6-(octanoyl)lysine:sulfur sulfurtransferase | 2 S-Adenosyl-L-methionine + 2 H2S + Protein N6-(octanoyl)lysine => 2 L-Methionine + 2 5'-Deoxyadenosine + Protein N6-(lipoyl)lysine | cytosol | 2.8.1.8 | - | -
rxn07846 | 2 GTP <=> 2 PPi + cdiGMP | cytosol | 4.6.1.- | - | -
3-oxoacyl-[acyl-carrier-protein] reductase (n-C4:0) | NADPH + H+ + Acetoacetyl-ACP => NADP + (R)-3-Hydroxyacyl-[acyl-carrier protein] | cytosol | 1.1.1.100 | - | -
3-oxoacyl-[acyl-carrier-protein] synthase (n-C12:1) | H+ + Malonyl-acyl-carrierprotein- + cis-dec-3-enoyl-[acyl-carrier protein] => CO2 + ACP + 3-oxo-cis-dodec-5-enoyl-[acyl-carrier protein] | cytosol | 2.3.1.41 | - | -
3-oxoacyl-[acyl-carrier-protein] reductase (n-C12:1) | NADPH + H+ + 3-oxo-cis-dodec-5-enoyl-[acyl-carrier protein] => NADP + (R)-3-hydroxy-cis-dodec-5-enoyl-[acyl-carrier protein] | cytosol | 1.1.1.100 | - | -
3-oxoacyl-[acyl-carrier-protein] synthase (n-C14:1) | H+ + Malonyl-acyl-carrierprotein- + cis-dodec-5-enoyl-[acyl-carrier protein] => CO2 + ACP + 3-oxo-cis-myristol-7-eoyl-[acyl-carrier protein] | cytosol | 2.3.1.41 | - | -
3-oxoacyl-[acyl-carrier-protein] reductase (n-C14:1) | NADPH + H+ + 3-oxo-cis-myristol-7-eoyl-[acyl-carrier protein] => NADP + (R)-3-hydroxy-cis-myristol-7-eoyl-[acyl-carrier protein] | cytosol | 1.1.1.100 | - | -
3-oxoacyl-[acyl-carrier-protein] synthase (n-C16:1) | H+ + Malonyl-acyl-carrierprotein- + Tetradecenoyl-ACP => CO2 + ACP + 3-oxo-cis-palm-9-eoyl-[acyl-carrier protein] | cytosol | 2.3.1.41 | - | -
3-oxoacyl-[acyl-carrier-protein] reductase (n-C16:1) | NADPH + H+ + 3-oxo-cis-palm-9-eoyl-[acyl-carrier protein] => NADP + (R)-3-hydroxy-cis-palm-9-eoyl-[acyl-carrier protein] | cytosol | 1.1.1.100 | - | -